A KEGG organism pathway
Organism: Methanolobus zinderi (Prokaryotes > Archaea > Methanobacteriota > Methanolobus)
Projected from a reference pathway through KEGG orthologs, so not all of it need apply to this organism.
Only part of this genome's gene assignments is listed here.

[Reactions]
L-Glutamate <=> Ammonia + 2-Oxoglutarate. L-Glutamate + NADP+ + H2O <=> 2-Oxoglutarate + Ammonia + NADPH + H+ (R00248, EC 1.4.1.13). Catalysed by glutamate synthase (NADPH) small chain: gltA (HWN40_10485).
L-Glutamine + 2-Oxoglutarate => L-Glutamate. 2 L-Glutamate + NADP+ <=> L-Glutamine + 2-Oxoglutarate + NADPH + H+ (R00114, EC 1.4.1.13). Catalysed by glutamate synthase (NADPH) small chain: gltA.
L-Glutamate => L-Glutamine. ATP + L-Glutamate + Ammonia <=> ADP + Orthophosphate + L-Glutamine (R00253, EC 6.3.1.2). Catalysed by glutamine synthetase: glnA (HWN40_01890), glnA (HWN40_01920).
L-Glutamine => Ammonia + L-Glutamate. L-Glutamine + H2O <=> L-Glutamate + Ammonia (R00256, EC 3.5.1.2, 6.3.5.5). Catalysed by carbamoyl-phosphate synthase large subunit: carB (HWN40_07650); carbamoyl-phosphate synthase small subunit: carA (HWN40_07655); phosphoribosylformylglycinamidine synthase subunit PurQ / glutaminase: purQ (HWN40_05475).
L-Glutamine => Carbamoyl phosphate. 2 ATP + L-Glutamine + HCO3- + H2O <=> 2 ADP + Orthophosphate + L-Glutamate + Carbamoyl phosphate (R00575, EC 6.3.5.5). Catalysed by carbamoyl-phosphate synthase large subunit: carB; carbamoyl-phosphate synthase small subunit: carA.
L-Glutamine => D-Glucosamine 6-phosphate. L-Glutamine + D-Fructose 6-phosphate <=> L-Glutamate + D-Glucosamine 6-phosphate (R00768, EC 2.6.1.16). Catalysed by glutamine---fructose-6-phosphate transaminase (isomerizing): glmS (HWN40_09280).
L-Glutamine => 5-Phosphoribosylamine. 5-Phosphoribosylamine + Diphosphate + L-Glutamate <=> L-Glutamine + 5-Phospho-alpha-D-ribose 1-diphosphate + H2O (R01072, EC 2.4.2.14). Catalysed by amidophosphoribosyltransferase: purF (HWN40_08740).
Pyruvate => L-Alanine. L-Alanine + NAD+ + H2O <=> Pyruvate + Ammonia + NADH + H+ (R00396, EC 1.4.1.1). Catalysed by alanine dehydrogenase: HWN40_08490.
L-Aspartate <=> Oxaloacetate. L-Aspartate + 2-Oxoglutarate <=> Oxaloacetate + L-Glutamate (R00355, EC 2.6.1.1). Catalysed by aspartate aminotransferase: HWN40_00615, HWN40_08080.
L-Aspartate => Fumarate. L-Aspartate <=> Fumarate + Ammonia (R00490, EC 4.3.1.1). Catalysed by aspartate ammonia-lyase: HWN40_07475.
L-Aspartate <=> L-Asparagine. ATP + L-Aspartate + L-Glutamine + H2O <=> AMP + Diphosphate + L-Asparagine + L-Glutamate (R00578, EC 6.3.5.4). Catalysed by asparagine synthase (glutamine-hydrolysing): asnB (HWN40_04945), asnB (HWN40_04950).
L-Aspartate => N6-(1,2-Dicarboxyethyl)-AMP. GTP + IMP + L-Aspartate <=> GDP + Orthophosphate + N6-(1,2-Dicarboxyethyl)-AMP (R01135, EC 6.3.4.4). Catalysed by adenylosuccinate synthase: HWN40_04985.
N6-(1,2-Dicarboxyethyl)-AMP => Fumarate. N6-(1,2-Dicarboxyethyl)-AMP <=> Fumarate + AMP (R01083, EC 4.3.2.2). Catalysed by adenylosuccinate lyase: HWN40_03185.
L-Aspartate => N-Carbamoyl-L-aspartate. Carbamoyl phosphate + L-Aspartate <=> Orthophosphate + N-Carbamoyl-L-aspartate (R01397, EC 2.1.3.2). Catalysed by aspartate carbamoyltransferase catalytic subunit: pyrB (HWN40_01795); aspartate carbamoyltransferase regulatory subunit: HWN40_01790.
L-Aspartate => N-(L-Arginino)succinate. ATP + L-Citrulline + L-Aspartate <=> AMP + Diphosphate + N-(L-Arginino)succinate (R01954, EC 6.3.4.5). Catalysed by argininosuccinate synthase: HWN40_07645.
N-(L-Arginino)succinate => Fumarate. N-(L-Arginino)succinate <=> Fumarate + L-Arginine (R01086, EC 4.3.2.1). Catalysed by argininosuccinate lyase: argH (HWN40_07465).

This pathway is Alanine, aspartate and glutamate metabolism - Methanolobus zinderi.
KEGG pathway mzi00250
Class: Metabolism > Amino acid metabolism
